Organism: Neopipo cinnamomea. Proteins placed by automatic annotation (unreviewed entries).

Member: 4-hydroxybenzoate polyprenyltransferase (EC 2.5.1.39). Genes: Ubiad1 (NEOCIN_R05708, A0A7K4QDT7)
  all-trans-decaprenyl diphosphate + 4-hydroxybenzoate = 4-hydroxy-3-(all-trans-decaprenyl)benzoate + diphosphate [RHEA:44564]
  menadiol + (2E,6E,10E)-geranylgeranyl diphosphate = menaquinol-4 + diphosphate [RHEA:74083]
Other members. Genes: Coq9 (NEOCIN_R07502, A0A7K4QQT5), Coq8a (NEOCIN_R01248, A0A7K4R4Q3)

Pathway: ubiquinone biosynthesis (cofactor biosynthesis) in Neopipo cinnamomea.
